One subsystem of EMBL GEMs Desulfuromonas soudanensis WTL, a genome-scale metabolic model of Desulfuromonas soudanensis WTL: 3 reactions and 5 genes.
The model file names no subsystems; reactions are grouped by the subsystem or pathway that their identifiers have in BiGG, VMH, KEGG or MetaCyc, so a group may be only a fragment of its pathway.

1. Acyl-CoA dehydrogenase (butanoyl-CoA), EC 1.3.99.2
   Crotonoyl-CoA + H+ + NADH -> Butanoyl-CoA + NAD+  (cytosol)
   Genes: WP_053549340.1 or WP_053550918.1 or WP_053551625.1 or WP_053552358.1

2. Acyl-CoA dehydrogenase (hexanoyl-CoA), EC 1.3.1.44
   H+ + Trans-Hex-2-enoyl-CoA + NADH -> Hexanoyl-CoA (n-C6:0CoA) + NAD+  (cytosol)
   Genes: WP_053549340.1 or WP_053550918.1

3. Fatty acid  CoA ligase  tetradecanoate
   ATP + CoA + Tetradecanoate (n-C14:0) -> AMP + Diphosphate + Tetradecanoyl-CoA (n-C14:0CoA)  (cytosol)
   Genes: WP_053551404.1

Genes: WP_053549340.1, WP_053550918.1, WP_053551625.1, WP_053552358.1, WP_053551404.1

Subsystem: Fatty Acid Degradation